EMBL GEMs Thermus filiformis ATCC 43280: Transport, Inner Membrane
Organism: Thermus filiformis ATCC 43280
74 reactions and 34 genes.
The model file names no subsystems; reactions are grouped by the subsystem or pathway that their identifiers have in BiGG, VMH, KEGG or MetaCyc, so a group may be only a fragment of its pathway.

reaction | equation | compartment | EC | gene rule | PMID
1,2 diacylglycerol transport via flipping (periplasm to cytoplasm, n-C14:1) | 1,2-Diacyl-sn-glycerol (ditetradec-7-enoyl, n-C14:1) [periplasm] -> 1,2-Diacyl-sn-glycerol (ditetradec-7-enoyl, n-C14:1) [cytosol] | several | - | - | -
1,2 diacylglycerol transport via flipping (periplasm to cytoplasm, n-C16:0) | 1,2-Diacyl-sn-glycerol (dihexadecanoyl, n-C16:0) [periplasm] -> 1,2-Diacyl-sn-glycerol (dihexadecanoyl, n-C16:0) [cytosol] | several | - | - | -
1,2 diacylglycerol transport via flipping (periplasm to cytoplasm, n-C16:1) | 1,2-Diacyl-sn-glycerol (dihexadec-9-enoyl, n-C16:1) [periplasm] -> 1,2-Diacyl-sn-glycerol (dihexadec-9-enoyl, n-C16:1) [cytosol] | several | - | - | -
2-Acyl-sn-glycero-3-phosphoethanolamine (n-C12:0) transporter via facilitated diffusion (periplasm) | 2-Acyl-sn-glycero-3-phosphoethanolamine (n-C12:0) [periplasm] -> 2-Acyl-sn-glycero-3-phosphoethanolamine (n-C12:0) [cytosol] | several | - | - | -
2-Acyl-sn-glycero-3-phosphoethanolamine (n-C14:0) transporter via facilitated diffusion (periplasm) | 2-Acyl-sn-glycero-3-phosphoethanolamine (n-C14:0) [periplasm] -> 2-Acyl-sn-glycero-3-phosphoethanolamine (n-C14:0) [cytosol] | several | - | - | -
2-Acyl-sn-glycero-3-phosphoethanolamine (n-C14:1) transporter via facilitated diffusion (periplasm) | 2-Acyl-sn-glycero-3-phosphoethanolamine (n-C14:1) [periplasm] -> 2-Acyl-sn-glycero-3-phosphoethanolamine (n-C14:1) [cytosol] | several | - | - | -
2-Acyl-sn-glycero-3-phosphoethanolamine (n-C16:0) transporter via facilitated diffusion (periplasm) | 2-Acyl-sn-glycero-3-phosphoethanolamine (n-C16:0) [periplasm] -> 2-Acyl-sn-glycero-3-phosphoethanolamine (n-C16:0) [cytosol] | several | - | - | -
2-Acyl-sn-glycero-3-phosphoethanolamine (n-C16:1) transporter via facilitated diffusion (periplasm) | 2-Acyl-sn-glycero-3-phosphoethanolamine (n-C16:1) [periplasm] -> 2-Acyl-sn-glycero-3-phosphoethanolamine (n-C16:1) [cytosol] | several | - | - | -
2-Acyl-sn-glycero-3-phosphoethanolamine (n-C18:0) transporter via facilitated diffusion (periplasm) | 2-Acyl-sn-glycero-3-phosphoethanolamine (n-C18:0) [periplasm] -> 2-Acyl-sn-glycero-3-phosphoethanolamine (n-C18:0) [cytosol] | several | - | - | -
2-Acyl-sn-glycero-3-phosphoethanolamine (n-C18:1) transporter via facilitated diffusion (periplasm) | 2-Acyl-sn-glycero-3-phosphoethanolamine (n-C18:1) [periplasm] -> 2-Acyl-sn-glycero-3-phosphoethanolamine (n-C18:1) [cytosol] | several | - | - | -
2-Acyl-sn-glycero-3-phosphoglycerol (n-C14:0) transporter via facilitated diffusion (periplasm) | 2-Acyl-sn-glycero-3-phosphoglycerol (n-C14:0) [periplasm] -> 2-Acyl-sn-glycero-3-phosphoglycerol (n-C14:0) [cytosol] | several | - | - | -
2-Acyl-sn-glycero-3-phosphoglycerol (n-C14:1) transporter via facilitated diffusion (periplasm) | 2-Acyl-sn-glycero-3-phosphoglycerol (n-C14:1) [periplasm] -> 2-Acyl-sn-glycero-3-phosphoglycerol (n-C14:1) [cytosol] | several | - | - | -
2-Acyl-sn-glycero-3-phosphoglycerol (n-C16:0) transporter via facilitated diffusion (periplasm) | 2-Acyl-sn-glycero-3-phosphoglycerol (n-C16:0) [periplasm] -> 2-Acyl-sn-glycero-3-phosphoglycerol (n-C16:0) [cytosol] | several | - | - | -
2-Acyl-sn-glycero-3-phosphoglycerol (n-C16:1) transporter via facilitated diffusion (periplasm) | 2-Acyl-sn-glycero-3-phosphoglycerol (n-C16:1) [periplasm] -> 2-Acyl-sn-glycero-3-phosphoglycerol (n-C16:1) [cytosol] | several | - | - | -
H+/Isovalerate symport (periplasm) | H+ [periplasm] + 3-Methylbutanoic acid [periplasm] -> H+ [cytosol] + 3-Methylbutanoic acid [cytosol] | several | - | WP_038064403.1 | -
Na+/Isovalerate symport (periplasm) | Sodium [periplasm] + 3-Methylbutanoic acid [periplasm] -> Sodium [cytosol] + 3-Methylbutanoic acid [cytosol] | several | - | WP_038064403.1 | -
4 hydroxyphenylacetate transport in via proton symport periplasm | H+ [periplasm] + 4-Hydroxyphenylacetate [periplasm] -> H+ [cytosol] + 4-Hydroxyphenylacetate [cytosol] | several | - | WP_045245959.1 | -
Acetate reversible transport via proton symport (periplasm) | Acetate [periplasm] + H+ [periplasm] <-> Acetate [cytosol] + H+ [cytosol] | several | - | WP_038064403.1 | -
Na+/Acetate symport (periplasm) | Acetate [periplasm] + Sodium [periplasm] <-> Acetate [cytosol] + Sodium [cytosol] | several | - | WP_038064403.1 | -
D-alanyl-D-alanine (DalaDala) transport via ABC system (periplasm) | ATP [cytosol] + H2O [cytosol] + D-Alanyl-D-alanine [periplasm] -> ADP [cytosol] + D-Alanyl-D-alanine [cytosol] + H+ [cytosol] + Phosphate [cytosol] | several | - | - | -
Butyrate transport via proton symport, reversible (periplasm) | Butyrate (n-C4:0) [periplasm] + H+ [periplasm] <-> Butyrate (n-C4:0) [cytosol] + H+ [cytosol] | several | - | WP_038064403.1 | -
Butyrate transport via sodium symport (periplasm) | Butyrate (n-C4:0) [periplasm] + Sodium [periplasm] -> Butyrate (n-C4:0) [cytosol] + Sodium [cytosol] | several | - | WP_038064403.1 | -
Catechol transport via diffusion   periplasm | Catechol [periplasm] <-> Catechol [cytosol] | several | - | - | -
Copper transport via ABC system (periplasm) | ATP [cytosol] + H2O [cytosol] + Cu2+ [periplasm] -> ADP [cytosol] + Cu2+ [cytosol] + H+ [cytosol] + Phosphate [cytosol] | several | 3.6.3.4 | WP_038065422.1 and WP_038065425.1 and WP_038066555.1 | -
L-cysteine uptake via ABC system (periplasm) | ATP [cytosol] + H2O [cytosol] + L-Cysteine [periplasm] -> ADP [cytosol] + L-Cysteine [cytosol] + H+ [cytosol] + Phosphate [cytosol] | several | 3.6.3.21 | WP_038063900.1 and WP_038063903.1 and WP_038065681.1 | -
Iron (II) transport via ABC system (GTP) (periplasm) | GTP [cytosol] + H2O [cytosol] + Fe2+ [periplasm] -> Fe2+ [cytosol] + GDP [cytosol] + H+ [cytosol] + Phosphate [cytosol] | several | - | WP_038067620.1 | -
Iron (III) transport via ABC system (GTP) (periplasm) | GTP [cytosol] + H2O [cytosol] + Fe3+ [periplasm] -> Fe3+ [cytosol] + GDP [cytosol] + H+ [cytosol] + Phosphate [cytosol] | several | - | WP_038067620.1 | -
Enterochelin transport (secretion) | Enterochelin [cytosol] + H+ [periplasm] -> H+ [cytosol] + Enterochelin [periplasm] | several | - | WP_038065061.1 | -
Formamide transport | Formamide [cytosol] <-> Formamide [periplasm] | several | - | - | -
Glycerol transport via channel (periplasm) | Glycerol [cytosol] <-> Glycerol [periplasm] | several | - | none (spontaneous) | -
H2O transport via diffusion (periplasm) | H2O [periplasm] <-> H2O [cytosol] | several | - | none (spontaneous) | -
L-isoleucine transport via ABC system (periplasm) | ATP [cytosol] + H2O [cytosol] + L-Isoleucine [periplasm] -> ADP [cytosol] + H+ [cytosol] + L-Isoleucine [cytosol] + Phosphate [cytosol] | several | - | WP_038060202.1 and WP_038060205.1 and WP_038063428.1 and WP_038064189.1 and WP_038064474.1 | -
L-isoleucine reversible transport via proton symport (periplasm) | H+ [periplasm] + L-Isoleucine [periplasm] <-> H+ [cytosol] + L-Isoleucine [cytosol] | several | - | - | -
L-leucine transport via ABC system (periplasm) | ATP [cytosol] + H2O [cytosol] + L-Leucine [periplasm] -> ADP [cytosol] + H+ [cytosol] + L-Leucine [cytosol] + Phosphate [cytosol] | several | - | (WP_038060205.1 and WP_038060207.1 and WP_038060209.1 and WP_038062469.1) or (WP_038060202.1 and WP_038060205.1 and WP_038063428.1 and WP_038064189.1 and WP_038064474.1) | -
Manganese (Mn+2) transport in via proton symport (periplasm) | H+ [periplasm] + Mn2+ [periplasm] -> H+ [cytosol] + Mn2+ [cytosol] | several | - | WP_038063849.1 | -
Phosphatidate transport via ABC system (n-C12:0, periplasm) | ATP [cytosol] + H2O [cytosol] + 1,2-didodecanoyl-sn-glycerol 3-phosphate [cytosol] -> ADP [cytosol] + H+ [cytosol] + Phosphate [cytosol] + 1,2-didodecanoyl-sn-glycerol 3-phosphate [periplasm] | several | - | WP_038061439.1 or WP_038062603.1 or WP_038062604.1 | -
Phosphatidate transport via ABC system (n-C14:0, periplasm) | ATP [cytosol] + H2O [cytosol] + 1,2-ditetradecanoyl-sn-glycerol 3-phosphate [cytosol] -> ADP [cytosol] + H+ [cytosol] + Phosphate [cytosol] + 1,2-ditetradecanoyl-sn-glycerol 3-phosphate [periplasm] | several | - | WP_038061439.1 or WP_038062603.1 or WP_038062604.1 | -
Phosphatidate transport via ABC system (n-C14:1, periplasm) | ATP [cytosol] + H2O [cytosol] + 1,2-ditetradec-7-enoyl-sn-glycerol 3-phosphate [cytosol] -> ADP [cytosol] + H+ [cytosol] + Phosphate [cytosol] + 1,2-ditetradec-7-enoyl-sn-glycerol 3-phosphate [periplasm] | several | - | WP_038061439.1 or WP_038062603.1 or WP_038062604.1 | -
Phosphatidate transport via ABC system (n-C16:0, periplasm) | ATP [cytosol] + H2O [cytosol] + 1,2-dihexadecanoyl-sn-glycerol 3-phosphate [cytosol] -> ADP [cytosol] + H+ [cytosol] + Phosphate [cytosol] + 1,2-dihexadecanoyl-sn-glycerol 3-phosphate [periplasm] | several | - | WP_038061439.1 or WP_038062603.1 or WP_038062604.1 | -
Phosphatidate transport via ABC system (n-C16:1, periplasm) | ATP [cytosol] + H2O [cytosol] + 1,2-dihexadec-9-enoyl-sn-glycerol 3-phosphate [cytosol] -> ADP [cytosol] + H+ [cytosol] + Phosphate [cytosol] + 1,2-dihexadec-9-enoyl-sn-glycerol 3-phosphate [periplasm] | several | - | WP_038061439.1 or WP_038062603.1 or WP_038062604.1 | -
Phosphatidate transport via ABC system (n-C18:0, periplasm) | ATP [cytosol] + H2O [cytosol] + 1,2-dioctadecanoyl-sn-glycerol 3-phosphate [cytosol] -> ADP [cytosol] + H+ [cytosol] + Phosphate [cytosol] + 1,2-dioctadecanoyl-sn-glycerol 3-phosphate [periplasm] | several | - | WP_038061439.1 or WP_038062603.1 or WP_038062604.1 | -
Phosphatidate transport via ABC system (n-C18:1, periplasm) | ATP [cytosol] + H2O [cytosol] + 1,2-dioctadec-11-enoyl-sn-glycerol 3-phosphate [cytosol] -> ADP [cytosol] + H+ [cytosol] + Phosphate [cytosol] + 1,2-dioctadec-11-enoyl-sn-glycerol 3-phosphate [periplasm] | several | - | WP_038061439.1 or WP_038062603.1 or WP_038062604.1 | -
Phosphatidylethanolamine transport via ABC system (n-C12:0, periplasm) | ATP [cytosol] + H2O [cytosol] + Phosphatidylethanolamine (didodecanoyl, n-C12:0) [cytosol] -> ADP [cytosol] + H+ [cytosol] + Phosphate [cytosol] + Phosphatidylethanolamine (didodecanoyl, n-C12:0) [periplasm] | several | - | WP_038061439.1 or WP_038062603.1 or WP_038062604.1 | -
Phosphatidylethanolamine transport via ABC system (n-C14:0, periplasm) | ATP [cytosol] + H2O [cytosol] + Phosphatidylethanolamine (ditetradecanoyl, n-C14:0) [cytosol] -> ADP [cytosol] + H+ [cytosol] + Phosphate [cytosol] + Phosphatidylethanolamine (ditetradecanoyl, n-C14:0) [periplasm] | several | - | WP_038061439.1 or WP_038062603.1 or WP_038062604.1 | -
Phosphatidylethanolamine transport via ABC system (n-C14:1, periplasm) | ATP [cytosol] + H2O [cytosol] + Phosphatidylethanolamine (ditetradec-7-enoyl, n-C14:1) [cytosol] -> ADP [cytosol] + H+ [cytosol] + Phosphate [cytosol] + Phosphatidylethanolamine (ditetradec-7-enoyl, n-C14:1) [periplasm] | several | - | WP_038061439.1 or WP_038062603.1 or WP_038062604.1 | -
Phosphatidylethanolamine transport via ABC system (n-C16:0, periplasm) | ATP [cytosol] + H2O [cytosol] + Phosphatidylethanolamine (dihexadecanoyl, n-C16:0) [cytosol] -> ADP [cytosol] + H+ [cytosol] + Phosphate [cytosol] + Phosphatidylethanolamine (dihexadecanoyl, n-C16:0) [periplasm] | several | - | WP_038061439.1 or WP_038062603.1 or WP_038062604.1 | -
Phosphatidylethanolamine transport via ABC system (n-C16:1, periplasm) | ATP [cytosol] + H2O [cytosol] + Phosphatidylethanolamine (dihexadec-9enoyl, n-C16:1) [cytosol] -> ADP [cytosol] + H+ [cytosol] + Phosphate [cytosol] + Phosphatidylethanolamine (dihexadec-9enoyl, n-C16:1) [periplasm] | several | - | WP_038061439.1 or WP_038062603.1 or WP_038062604.1 | -
Phosphatidylethanolamine transport via ABC system (n-C18:0, periplasm) | ATP [cytosol] + H2O [cytosol] + Phosphatidylethanolamine (dioctadecanoyl, n-C18:0) [cytosol] -> ADP [cytosol] + H+ [cytosol] + Phosphate [cytosol] + Phosphatidylethanolamine (dioctadecanoyl, n-C18:0) [periplasm] | several | - | WP_038061439.1 or WP_038062603.1 or WP_038062604.1 | -
Phosphatidylethanolamine transport via ABC system (n-C18:1, periplasm) | ATP [cytosol] + H2O [cytosol] + Phosphatidylethanolamine (dioctadec-11-enoyl, n-C18:1) [cytosol] -> ADP [cytosol] + H+ [cytosol] + Phosphate [cytosol] + Phosphatidylethanolamine (dioctadec-11-enoyl, n-C18:1) [periplasm] | several | - | WP_038061439.1 or WP_038062603.1 or WP_038062604.1 | -
Phosphatidylglycerol transport via ABC system (n-C14:0, periplasm) | ATP [cytosol] + H2O [cytosol] + Phosphatidylglycerol (ditetradecanoyl, n-C14:0) [cytosol] -> ADP [cytosol] + H+ [cytosol] + Phosphate [cytosol] + Phosphatidylglycerol (ditetradecanoyl, n-C14:0) [periplasm] | several | - | WP_038061439.1 or WP_038062603.1 or WP_038062604.1 | -
Phosphatidylglycerol transport via ABC system (n-C14:1, periplasm) | ATP [cytosol] + H2O [cytosol] + Phosphatidylglycerol (ditetradec-7-enoyl, n-C14:1) [cytosol] -> ADP [cytosol] + H+ [cytosol] + Phosphate [cytosol] + Phosphatidylglycerol (ditetradec-7-enoyl, n-C14:1) [periplasm] | several | - | WP_038061439.1 or WP_038062603.1 or WP_038062604.1 | -
Phosphatidylglycerol transport via ABC system (n-C16:0, periplasm) | ATP [cytosol] + H2O [cytosol] + Phosphatidylglycerol (dihexadecanoyl, n-C16:0) [cytosol] -> ADP [cytosol] + H+ [cytosol] + Phosphate [cytosol] + Phosphatidylglycerol (dihexadecanoyl, n-C16:0) [periplasm] | several | - | WP_038061439.1 or WP_038062603.1 or WP_038062604.1 | -
Phosphatidylglycerol transport via ABC system (n-C16:1, periplasm) | ATP [cytosol] + H2O [cytosol] + Phosphatidylglycerol (dihexadec-9-enoyl, n-C16:1) [cytosol] -> ADP [cytosol] + H+ [cytosol] + Phosphate [cytosol] + Phosphatidylglycerol (dihexadec-9-enoyl, n-C16:1) [periplasm] | several | - | WP_038061439.1 or WP_038062603.1 or WP_038062604.1 | -
Phosphatidylglycerol transport via ABC system (n-C18:0, periplasm) | ATP [cytosol] + H2O [cytosol] + Phosphatidylglycerol (dioctadecanoyl, n-C18:0) [cytosol] -> ADP [cytosol] + H+ [cytosol] + Phosphate [cytosol] + Phosphatidylglycerol (dioctadecanoyl, n-C18:0) [periplasm] | several | - | WP_038061439.1 or WP_038062603.1 or WP_038062604.1 | -
Phosphatidylglycerol transport via ABC system (n-C18:1, periplasm) | ATP [cytosol] + H2O [cytosol] + Phosphatidylglycerol (dioctadec-11-enoyl, n-C18:1) [cytosol] -> ADP [cytosol] + H+ [cytosol] + Phosphate [cytosol] + Phosphatidylglycerol (dioctadec-11-enoyl, n-C18:1) [periplasm] | several | - | WP_038061439.1 or WP_038062603.1 or WP_038062604.1 | -
Phosphatidylglycerophosphate transport via ABC system (n-C14:0, periplasm) | ATP [cytosol] + H2O [cytosol] + Phosphatidylglycerophosphate (ditetradecanoyl, n-C14:0) [cytosol] -> ADP [cytosol] + H+ [cytosol] + Phosphate [cytosol] + Phosphatidylglycerophosphate (ditetradecanoyl, n-C14:0) [periplasm] | several | - | WP_038061439.1 or WP_038062603.1 or WP_038062604.1 | -
Phosphatidylglycerophosphate transport via ABC system (n-C14:1, periplasm) | ATP [cytosol] + H2O [cytosol] + Phosphatidylglycerophosphate (ditetradec-7-enoyl, n-C14:1) [cytosol] -> ADP [cytosol] + H+ [cytosol] + Phosphate [cytosol] + Phosphatidylglycerophosphate (ditetradec-7-enoyl, n-C14:1) [periplasm] | several | - | WP_038061439.1 or WP_038062603.1 or WP_038062604.1 | -
Phosphatidylglycerophosphate transport via ABC system (n-C16:0, periplasm) | ATP [cytosol] + H2O [cytosol] + Phosphatidylglycerophosphate (dihexadecanoyl, n-C16:0) [cytosol] -> ADP [cytosol] + H+ [cytosol] + Phosphate [cytosol] + Phosphatidylglycerophosphate (dihexadecanoyl, n-C16:0) [periplasm] | several | - | WP_038061439.1 or WP_038062603.1 or WP_038062604.1 | -
Phosphatidylglycerophosphate transport via ABC system (n-C16:1, periplasm) | ATP [cytosol] + H2O [cytosol] + Phosphatidylglycerophosphate (dihexadec-9-enoyl, n-C16:1) [cytosol] -> ADP [cytosol] + H+ [cytosol] + Phosphate [cytosol] + Phosphatidylglycerophosphate (dihexadec-9-enoyl, n-C16:1) [periplasm] | several | - | WP_038061439.1 or WP_038062603.1 or WP_038062604.1 | -
Phosphatidylglycerophosphate transport via ABC system (n-C18:0, periplasm) | ATP [cytosol] + H2O [cytosol] + Phosphatidylglycerophosphate (dioctadecanoyl, n-C18:0) [cytosol] -> ADP [cytosol] + H+ [cytosol] + Phosphate [cytosol] + Phosphatidylglycerophosphate (dioctadecanoyl, n-C18:0) [periplasm] | several | - | WP_038061439.1 or WP_038062603.1 or WP_038062604.1 | -
Phosphatidylglycerophosphate transport via ABC system (n-C18:1, periplasm) | ATP [cytosol] + H2O [cytosol] + Phosphatidylglycerophosphate (dioctadec-11-enoyl, n-C18:1) [cytosol] -> ADP [cytosol] + H+ [cytosol] + Phosphate [cytosol] + Phosphatidylglycerophosphate (dioctadec-11-enoyl, n-C18:1) [periplasm] | several | - | WP_038061439.1 or WP_038062603.1 or WP_038062604.1 | -
Phosphate transport in via three Na+ symporter (periplasm) | 3 Sodium [periplasm] + Phosphate [periplasm] -> 3 Sodium [cytosol] + Phosphate [cytosol] | several | - | WP_038064514.1 | -
H+/Propionate symporter (periplasm) | H+ [periplasm] + Propionate (n-C3:0) [periplasm] -> H+ [cytosol] + Propionate (n-C3:0) [cytosol] | several | - | WP_038064403.1 | -
Na+/Propionate symporter (periplasm) | Sodium [periplasm] + Propionate (n-C3:0) [periplasm] -> Sodium [cytosol] + Propionate (n-C3:0) [cytosol] | several | - | WP_038064403.1 | -
Putrescine transport via ABC system (periplasm) | ATP [cytosol] + H2O [cytosol] + Putrescine [periplasm] -> ADP [cytosol] + H+ [cytosol] + Phosphate [cytosol] + Putrescine [cytosol] | several | 3.6.3.31 | (WP_038061928.1 and WP_038061934.1 and WP_038061937.1 and WP_038066980.1) or (WP_038061931.1 and WP_038061937.1 and WP_038066979.1 and WP_038066983.1) or (WP_038061937.1 and WP_038066979.1 and WP_038066980.1 and WP_038066983.1) | -
Pyruvate reversible transport via proton symport (periplasm) | H+ [periplasm] + Pyruvate [periplasm] <-> H+ [cytosol] + Pyruvate [cytosol] | several | - | WP_038064403.1 | -
Pyruvate transport via sodium symport | Sodium [periplasm] + Pyruvate [periplasm] -> Sodium [cytosol] + Pyruvate [cytosol] | several | - | WP_038064403.1 | -
D-ribose transport via ABC system (periplasm) | ATP [cytosol] + H2O [cytosol] + D-Ribose [periplasm] -> ADP [cytosol] + H+ [cytosol] + Phosphate [cytosol] + D-Ribose [cytosol] | several | 3.6.3.17 | WP_045246084.1 | -
Spermidine transport via ABC system (periplasm) | ATP [cytosol] + H2O [cytosol] + Spermidine [periplasm] -> ADP [cytosol] + H+ [cytosol] + Phosphate [cytosol] + Spermidine [cytosol] | several | 3.6.3.31 | (WP_038061928.1 and WP_038061934.1 and WP_038061937.1 and WP_038066980.1) or (WP_038061931.1 and WP_038061937.1 and WP_038066979.1 and WP_038066983.1) or (WP_038061937.1 and WP_038066979.1 and WP_038066980.1 and WP_038066983.1) | -
L-valine transport via ABC system (periplasm) | ATP [cytosol] + H2O [cytosol] + L-Valine [periplasm] -> ADP [cytosol] + H+ [cytosol] + Phosphate [cytosol] + L-Valine [cytosol] | several | - | WP_038060202.1 and WP_038060205.1 and WP_038063428.1 and WP_038064189.1 and WP_038064474.1 | -
Indole transport via proton symport, irreversible (periplasm) | H+ [cytosol] + Indole [cytosol] -> H+ [periplasm] + Indole [periplasm] | several | - | WP_045245980.1 or (WP_038064020.1 and WP_045245980.1) | -
Indole transport via proton symport, reversible (periplasm) | H+ [periplasm] + Indole [periplasm] <-> H+ [cytosol] + Indole [cytosol] | several | - | - | -
Melibiose transport in via symport (periplasm) | H+ [periplasm] + Melibiose [periplasm] -> H+ [cytosol] + Melibiose [cytosol] | several | - | WP_038064996.1 | -
Melibiose transport in via antiport (periplasm) | Melibiose [cytosol] + H+ [periplasm] -> H+ [cytosol] + Melibiose [periplasm] | several | - | - | -